PlantSEED subsystem: Polyunsaturated fatty acids biosynthesis

Organism: Ostreococcus lucimarinus. PlantSEED functional roles with their genes and reactions; genes were assigned by protein similarity to curated Arabidopsis enzymes.

Long-chain-fatty-acid--CoA ligase (EC 6.2.1.3)
  genes: 24496, 26758
  ATP + CoA + octanoate <=> PPi + AMP + Octanoyl-CoA
  ATP + CoA + Decanoate <=> PPi + AMP + Decanoyl-CoA
  ATP + CoA + Linoleate <=> PPi + AMP + Linoleoyl-CoA
  ATP + CoA + Palmitate <=> PPi + AMP + Palmitoyl-CoA
  ATP + CoA + Myristic acid <=> PPi + AMP + Myristoyl-CoA
  ATP + CoA + ocdca <=> PPi + AMP + strcoa
  ATP + CoA + Oleate <=> PPi + AMP + cis-octadec-9-enoyl-coa
  ATP + CoA + Nervonic acid <=> PPi + AMP + Nervonoyl-CoA
  ATP + CoA + Docosanoate <=> PPi + AMP + Behenoyl-CoA
Omega-6 fatty acid desaturase (EC 1.14.19.-)
  genes: 18582, 24150
  O2 + Donor-H2 + Oleoyl-groups <=> 2 H2O + Acceptor + Linoleoyl-groups
  1-(9Z-octadecenoyl)-2-(7Z,10Z-hexadecadienoyl)-3-O-beta-D-galactosyl-sn-glycerol <=> 2 H+ + 1-(9Z,12Z-octadecadienoyl)-2-(7Z,10Z-hexadecadienoyl)-3-O-beta-D-galactosyl-sn-glycerol
  1-(9Z,12Z,15Z-octadecatrienoyl)-2-(7Z-hexadecenoyl)-3-O-beta-D-galactosyl-sn-glycerol <=> 2 H+ + 1-(9Z,12Z,15Z-octadecatrienoyl)-2-(7Z,10Z-hexadecadienoyl)-3-O-beta-D-galactosyl-sn-glycerol
  1-(9Z-octadecenoyl)-2-(7Z,10Z,13Z-hexadecatrienoyl)-3-O-beta-D-galactosyl-sn-glycerol <=> 2 H+ + 1-(9Z,12Z-octadecadienoyl)-2-(7Z,10Z,13Z-hexadecatrienoyl)-3-O-beta-D-galactosyl-sn-glycerol
  1-18:1-2-16:0-digalactosyldiacylglycerol <=> 2 H+ + 1-18:2-2-16:0-digalactosyldiacylglycerol
  1-(9Z-octadecenoyl)-2-(7Z-hexadecenoyl)-3-O-beta-D-galactosyl-sn-glycerol, <=> 2 H+ + 1-(9Z,12Z-octadecadienoyl)-2-(7Z-hexadecenoyl)-3-O-beta-D-galactosyl-sn-glycerol
  1-(9Z-octadecenoyl)-2-(7Z-hexadecenoyl)-3-O-beta-D-galactosyl-sn-glycerol, <=> 2 H+ + 1-(9Z-octadecenoyl)-2-(7Z,10Z-hexadecadienoyl)-3-O-beta-D-galactosyl-sn-glycerol
  1-(9Z-octadecenoyl)-2-(3E-hexadecenoyl)-sn-glycero-3-phospho-(1'-sn-glycerol) <=> 2 H+ + 1-(9Z,12Z-octadecadienoyl)-2-(3E-hexadecenoyl)-sn-glycero-3-phospho-(1'-sn-glycerol)
  1-(9Z,12Z-octadecadienoyl)-2-(7Z-hexadecenoyl)-3-O-beta-D-galactosyl-sn-glycerol <=> 2 H+ + 1-(9Z,12Z-octadecadienoyl)-2-(7Z,10Z-hexadecadienoyl)-3-O-beta-D-galactosyl-sn-glycerol
  1-(9Z-octadecenoyl)-2-hexadecanoyl-3-O-beta-D-galactosyl-sn-glycerol <=> 2 H+ + 1-(9Z,12Z-octadecadienoyl)-2-hexadecanoyl-3-O-beta-D-galactosyl-sn-glycerol
  1-18:1-2-16:0-phosphatidylglycerol <=> 2 H+ + 1-(9Z,12Z-octadecadienoyl)-2-hexadecanoyl-sn-glycero-3-phospho-(1'-sn-glycerol)

Class: Fatty acids

MetaCyc pathways covered: linoleate biosynthesis I (plants)